pyridoxal 5'-phosphate biosynthesis II

Organism: Triticum urartu
Source: WheataCyc enzyme list, placed on PMN pathways by enzyme name (computationally predicted pathway/genome database)

Reactions in order:
1. aldehydo-D-ribose 5-phosphate + D-glyceraldehyde 3-phosphate + L-glutamine => H+ + pyridoxal 5'-phosphate + L-glutamate + phosphate + 3 H2O (EC 4.3.3.6; RXN-11322)
   enzyme: pyridoxal 5'-phosphate synthase, encoded by TuG1812G0600000869.01, TuG1812G0400003289.01, TuG1812G0200003341.01, TuG1812G0700001703.01

Genes (4): TuG1812G0600000869.01, TuG1812G0400003289.01, TuG1812G0200003341.01, TuG1812G0700001703.01

Identifier: PWY-6466
Synonyms: vitamin B6 biosynthesis
Pathway class: Vitamin B6 Biosynthesis
Linked pathways: pyridoxal 5'-phosphate -> 4-amino-2-methyl-5-diphosphomethylpyrimidine biosynthesis II; D-glyceraldehyde 3-phosphate -> Glycolysis; D-ribose 5-phosphate -> pentose phosphate pathway (non-oxidative branch); L-glutamine -> L-glutamine biosynthesis I
Evidence in the reference record: experimental
References: PMID 20919991, 15771487, 16157873, 19523954, 14764090, 12271461, 12649274, 9791124

Summary (from the reference record of this pathway):
Pyridoxal-5'-phosphate (PLP, vitamin B6) is an essential cofactor in all living systems [PMID 7748903]. It plays an important role in amino acid and carbohydrate metabolism and has also been implicated in singlet oxygen resistance [PMID 11701851]. Some anaerobic bacteria, such as E. coli, synthsize pyridoxal 5'-phosphate from D-erythrose-4-phosphate and 1-deoxy-D-xylulose 5-phosphate in a multistep pathway, as described in pyridoxal 5'-phosphate biosynthesis I in MetaCyc. However, most bacteria, as well as archaebacteria, fungi, and plants synthesize PLP in a single complex reaction, as described in here. The reaction is catalyzed by the pyridoxal 5'-phosphate synthase complex, a dimeric complex that includes two different subunits [PMID 16030023]. The glutamine hydrolase subunit (encoded by pdxT) catalyzes the hydrolysis of L-glutamine, producing L-glutamate and ammonia [PMID 14585832]. The ammonia is not released from the enzyme - instead, it is channeled to the active site of the synthase subunit (pdxS) by a 100Å tunnel. The synthase subunit (Pdx1, pdxS) condenses the ammonium with D-ribose-5-phosphate and D-glyceraldehyde-3-phosphate in a complex series of reactions and produces pyridoxal 5'-phosphate [PMID 18271580]. The purified proteins have been used in vitro in a reconstituted system [PMID 15771487], and a detailed model for the enzyme's mechanism has been suggested [PMID 17189272, 18271580, 18260082, 18516049].
